A KEGG organism pathway
Organism: Hathewaya histolytica (Prokaryotes > Bacteria > Clostridia > Hathewaya)
Projected from a reference pathway through KEGG orthologs, so not all of it need apply to this organism.
Only part of this genome's gene assignments is listed here.

[Reactions]
- D-Glucose 1-phosphate <=> D-Glucose 6-phosphate (R08639, EC 5.4.2.2). Catalysed by phosphoglucomutase: manB (NCTC503_02007), pgcA (NCTC503_02361).
- D-Glucose => D-Glucose 6-phosphate. ATP + D-Glucose <=> ADP + D-Glucose 6-phosphate (R00299, EC 2.7.1.2). Catalysed by glucokinase: glcK (NCTC503_00359).

Name of this pathway: Streptomycin biosynthesis - Hathewaya histolytica
KEGG pathway hhw00521
Class: Metabolism > Biosynthesis of other secondary metabolites
